Regulon: Tp2g08290 targets
Species: Thellungiella parvula
Database: PlantRegMap
Method: promoter scan with the factor's binding motif, no further support

Genes with the motif in their promoter (277):
Tp4g01850, Tp5g00150, Tp7g00580, Tp6g38580, Tp6g02100, Tp7g17950, Tp1g19650, Tp1g13630, Tp5g24210, Tp3g23400, Tp7g28690, Tp5g02720, Tp6g23050, Tp1g28610, Tp2g28030, Tp1g16060, Tp6g02980, Tp5g32920, Tp1g30310, Tp3g33200, Tp3g28600, Tp1g05530, Tp3g22010, Tp3g24610, Tp6g35640,
Tp3g30670, Tp2g05690, Tp6g31350, Tp6g38260, Tp5g35230, Tp5g26120, Tp1g05360, Tp6g03980, Tp7g17110, Tp1g37550, Tp1g36840, Tp6g32750, Tp5g26530, Tp2g12130, Tp3g00130, Tp4g29840, Tp6g38800, Tp1g01300, Tp4g25540, Tp6g24590, Tp4g22380, Tp1g38210, Tp6g37940, Tp4g18490, Tp3g16020,
Tp3g16050, Tp1g37160, Tp1g18220, Tp5g32720, Tp3g15940, Tp5g02780, Tp4g13700, Tp7g14830, Tp7g14330, Tp1g07060, Tp5g20210, Tp6g35020, Tp2g01430, Tp6g01160, Tp3g09380, Tp3g09700, Tp1g12600, Tp1g10490, Tp1g12980, Tp7g14840, Tp7g29810, Tp5g33930, Tp2g23700, Tp7g17740, Tp2g12480,
Tp7g19170, Tp1g28160, Tp6g07410, Tp4g26240, Tp5g16180, Tp7g01380, Tp5g13050, Tp5g30430, Tp6g05090, Tp2g21540, Tp6g29800, Tp4g00880, Tp2g00330, Tp3g13310, Tp5g22970, Tp5g29170, Tp6g25300, Tp6g25660, Tp4g30020, Tp2g26330, Tp1g01080, Tp5g01180, Tp2g16560, Tp1g34440, Tp5g28970,
Tp6g16150, Tp1g04630, Tp7g24970, Tp4g10270, Tp3g09510, Tp1g27040, Tp7g26420, Tp1g01440, Tp4g04910, Tp2g25280, Tp5g14050, Tp3g29240, Tp5g32260, Tp3g07740, Tp7g27260, Tp2g08830, Tp7g37220, Tp5g11370, Tp1g05350, Tp4g11290, Tp6g03130, Tp1g02550, Tp7g31900, Tp4g05610, Tp1g19530,
Tp6g02090, Tp6g30420, Tp2g12930, Tp7g18010, Tp6g28120, Tp4g25360, Tp5g11360, Tp1g41610, Tp7g23570, Tp1g02270, Tp5g16230, Tp5g01880, Tp4g12760, Tp2g18610, Tp5g21050, Tp3g17670, Tp3g30680, Tp5g35560, Tp7g11570, Tp2g21870, Tp2g21840, Tp7g04360, Tp3g16010, Tp3g05000, Tp4g24410,
Tp4g28230, Tp6g02370, Tp5g25670, Tp1g02770, Tp1g08660, Tp6g24200, Tp5g23560, Tp6g36910, Tp1g20060, Tp4g17700, Tp5g32840, Tp3g15080, Tp3g33410, Tp7g25850, Tp7g06870, Tp5g35610, Tp4g11280, Tp3g31480, Tp4g30080, Tp6g04380, Tp7g35280, Tp5g07740, Tp7g13140, Tp1g14250, Tp4g28160,
Tp5g00290, Tp1g10480, Tp7g03970, Tp6g01500, Tp6g32440, Tp6g36900, Tp4g06310, Tp4g04970, Tp2g11680, Tp1g28140, Tp7g32660, Tp4g01950, Tp5g34240, Tp1g12870, Tp6g21520, Tp1g28360, Tp6g04440, Tp3g17680, Tp5g14190, Tp4g29370, Tp3g07910, Tp5g01870, Tp6g05410, Tp1g28650, Tp4g23300,
Tp3g06310, Tp5g04780, Tp1g23430, Tp3g29330, Tp1g36520, Tp7g08810, Tp5g22470, Tp3g09500, Tp7g05720, Tp2g16020, Tp6g07430, Tp5g06770, Tp3g19990, Tp2g19400, Tp7g35990, Tp6g27090, Tp6g11240, Tp1g04130, Tp7g11890, Tp1g01410, Tp5g25200, Tp4g22340, Tp5g11730, Tp4g28960, Tp6g13590,
Tp5g01210, Tp4g03970, Tp1g00360, Tp3g00900, Tp2g28770, Tp5g34650, Tp3g31460, Tp3g28110, Tp1g41820, Tp4g28360, Tp6g18820, Tp7g10880, Tp3g17100, Tp6g25590, Tp5g34100, Tp5g01630, Tp3g34170, Tp6g21950, Tp5g04090, Tp7g15460, Tp4g23660, Tp6g35990, Tp2g13200, Tp3g12060, Tp7g31960,
Tp1g37060, Tp6g02850, Tp2g22450, Tp6g33680, Tp6g02080, Tp2g21350, Tp2g18640, Tp4g02120, Tp2g04560, Tp1g07460, Tp5g02810, Tp1g18700, Tp1g15400, Tp4g01390, Tp4g19170, Tp4g25790, Tp3g05280, Tp7g20080, Tp1g26080, Tp4g14550, Tp6g26020, Tp5g00680, Tp2g21690, Tp2g17050, Tp5g35310,
Tp1g00580, Tp1g36880
